L-arginine biosynthesis in Streptomyces acidicola

Class: Amino-acid biosynthesis. Proteins placed by automatic annotation (unreviewed entries).

Sub-pathway: N(2)-acetyl-L-ornithine from L-glutamate
Step 1 of 4: amino-acid N-acetyltransferase (EC 2.3.1.1); glutamate N-acetyltransferase (EC 2.3.1.35). Genes: argJ (FPZ41_09155, A0A5N8WPI7)
  L-glutamate + acetyl-CoA = N-acetyl-L-glutamate + CoA + H(+) [RHEA:24292]
  N(2)-acetyl-L-ornithine + L-glutamate = N-acetyl-L-glutamate + L-ornithine [RHEA:15349]
Step 2 of 4: acetylglutamate kinase (EC 2.7.2.8). Genes: argB (FPZ41_09150, A0A5N8WR65)
  N-acetyl-L-glutamate + ATP = N-acetyl-L-glutamyl 5-phosphate + ADP [RHEA:14629]
Step 3 of 4: N-acetyl-gamma-glutamyl-phosphate reductase (EC 1.2.1.38). Genes: argC (FPZ41_09160, A0A5N8WNC6)
  N-acetyl-L-glutamate 5-semialdehyde + phosphate + NADP(+) = N-acetyl-L-glutamyl 5-phosphate + NADPH + H(+) [RHEA:21588]
Step 4 of 4: acetylornithine transaminase (EC 2.6.1.11). Genes: argD (FPZ41_09145, A0A5N8WQ97)
  N(2)-acetyl-L-ornithine + 2-oxoglutarate = N-acetyl-L-glutamate 5-semialdehyde + L-glutamate [RHEA:18049]

Sub-pathway: carbamoyl phosphate from bicarbonate
Step 1 of 1: carbamoyl-phosphate synthase (glutamine-hydrolyzing) (EC 6.3.5.5). Genes: carA (FPZ41_17445, A0A5N8WVL9)
  hydrogencarbonate + L-glutamine + 2 ATP + H2O = carbamoyl phosphate + L-glutamate + 2 ADP + phosphate + 2 H(+) [RHEA:18633]
  L-glutamine + H2O = L-glutamate + NH4(+) [RHEA:15889]
Step 1 of 1: carbamoyl-phosphate synthase (glutamine-hydrolyzing) (EC 6.3.5.5); carbamoyl-phosphate synthase (ammonia) (EC 6.3.4.16). Genes: carB (FPZ41_17440, A0A5N8WUE5)
  hydrogencarbonate + L-glutamine + 2 ATP + H2O = carbamoyl phosphate + L-glutamate + 2 ADP + phosphate + 2 H(+) [RHEA:18633]
  hydrogencarbonate + NH4(+) + 2 ATP = carbamoyl phosphate + 2 ADP + phosphate + 2 H(+) [RHEA:18029]

Sub-pathway: L-arginine from L-ornithine and carbamoyl phosphate
Step 2 of 3: argininosuccinate synthase (EC 6.3.4.5). Genes: argG (FPZ41_09085, A0A5N8WNL0), argG (FPZ41_18210, A0A5N8WUT9)
  L-citrulline + L-aspartate + ATP = 2-(N(omega)-L-arginino)succinate + AMP + diphosphate + H(+) [RHEA:10932]
Step 3 of 3: argininosuccinate lyase (EC 4.3.2.1). Genes: argH (FPZ41_09080, A0A5N8WMP6)
  2-(N(omega)-L-arginino)succinate = fumarate + L-arginine [RHEA:24020]

Not placed at a step:
Other members. Genes: argR (FPZ41_09140, A0A5N8WMQ7)
